L-phenylalanine biosynthesis in Methylosinus trichosporium OB3b

Class: Amino-acid biosynthesis. Proteins placed by automatic annotation (unreviewed entries).

Sub-pathway: phenylpyruvate from prephenate
Step 1 of 1: prephenate dehydratase (EC 4.2.1.51). Genes: CQW49_04590 (A0A2D2D5H6)
  prephenate + H(+) = 3-phenylpyruvate + CO2 + H2O [RHEA:21648]
